A KEGG organism pathway
Organism: Microcoleus vaginatus (Prokaryotes > Bacteria > Cyanobacteriota > Microcoleus)
Derived from the reference map by orthology, which does not show that the pathway is active here.

## Genes
D0A34_09915: undecaprenyl/decaprenyl-phosphate alpha-N-acetylglucosaminyl 1-phosphate transferase [K02851; EC 2.7.8.33, 2.7.8.35]

Name of this pathway: O-Antigen repeat unit biosynthesis - Microcoleus vaginatus
KEGG pathway mvag00542
Class: Metabolism > Glycan biosynthesis and metabolism

O-antigen is a repetitive glycan polymer synthesized as the most variable part in the lipopolysaccharide (LPS) biosynthesis (map00541). Structural diversity of O-antigen repeat units results from genetic diversity as summarized here for completely sequenced Escherichia coli genomes, many of which are for pathogenic strains.
